A KEGG organism pathway
Organism: Pseudarthrobacter oxydans (Prokaryotes > Bacteria > Actinomycetota > Pseudarthrobacter)
Derived from the reference map by orthology, which does not show that the pathway is active here.

Reactions
* Dolichyl phosphate D-mannose + [Protein]-L-serine => (Man)1 (Ser/Thr)1. Dolichyl phosphate D-mannose + [Protein]-L-serine <=> Dolichyl phosphate + G13027 (R07620, EC 2.4.1.109). Catalysed by dolichyl-phosphate-mannose-protein mannosyltransferase: SMD14_06430.

This pathway is Mannose type O-glycan biosynthesis - Pseudarthrobacter oxydans.
KEGG pathway pok00515
Class: Metabolism > Glycan biosynthesis and metabolism
